Peptidoglycan biosynthesis in Eubacterium pyruvativorans

Class: Cell wall biogenesis. Proteins placed by automatic annotation (unreviewed entries).

Member: D-alanine--D-alanine ligase (EC 6.3.2.4). Genes: ddl (SAMN05216508_10498, A0A1I7G1U6)
  2 D-alanine + ATP = D-alanyl-D-alanine + ADP + phosphate + H(+) [RHEA:11224]
Member: UDP-N-acetylmuramate dehydrogenase (EC 1.3.1.98). Genes: murB (SAMN05216508_11332, A0A1I7H858)
  UDP-N-acetyl-alpha-D-muramate + NADP(+) = UDP-N-acetyl-3-O-(1-carboxyvinyl)-alpha-D-glucosamine + NADPH + H(+) [RHEA:12248]
Member: glutamate racemase (EC 5.1.1.3). Genes: murI (SAMN05216508_101155, A0A1I7F095)
  L-glutamate = D-glutamate [RHEA:12813]
Member: UDP-N-acetylmuramoyl-L-alanine--D-glutamate ligase (EC 6.3.2.9). Genes: murD (SAMN05216508_11621, A0A1I7HEZ5)
  UDP-N-acetyl-alpha-D-muramoyl-L-alanine + D-glutamate + ATP = UDP-N-acetyl-alpha-D-muramoyl-L-alanyl-D-glutamate + ADP + phosphate + H(+) [RHEA:16429]
Member: UDP-N-acetylglucosamine 1-carboxyvinyltransferase (EC 2.5.1.7). Genes: murA (SAMN05216508_1139, A0A1I7H7A9)
  phosphoenolpyruvate + UDP-N-acetyl-alpha-D-glucosamine = UDP-N-acetyl-3-O-(1-carboxyvinyl)-alpha-D-glucosamine + phosphate [RHEA:18681]
Member: UDP-N-acetylmuramate--L-alanine ligase (EC 6.3.2.8). Genes: murC (SAMN05216508_11250, A0A1I7H604)
  UDP-N-acetyl-alpha-D-muramate + L-alanine + ATP = UDP-N-acetyl-alpha-D-muramoyl-L-alanine + ADP + phosphate + H(+) [RHEA:23372]
Member: peptidoglycan glycosyltransferase (EC 2.4.99.28). Genes: SAMN05216508_11039 (A0A1I7GZA5)
  [GlcNAc-(1->4)-Mur2Ac(oyl-L-Ala-gamma-D-Glu-L-Lys-D-Ala-D-Ala)](n)-di-trans,octa-cis-undecaprenyl diphosphate + beta-D-GlcNAc-(1->4)-Mur2Ac(oyl-L-Ala-gamma-D-Glu-L-Lys-D-Ala-D-Ala)-di-trans,octa-cis-undecaprenyl diphosphate = [GlcNAc-(1->4)-Mur2Ac(oyl-L-Ala-gamma-D-Glu-L-Lys-D-Ala-D-Ala)](n+1)-di-trans,octa-cis-undecaprenyl diphosphate + di-trans,octa-cis-undecaprenyl diphosphate + H(+) [RHEA:23708]
Member: UDP-N-acetylmuramoyl-tripeptide--D-alanyl-D-alanine ligase (EC 6.3.2.10). Genes: murF (SAMN05216508_11619, A0A1I7HFP9)
  D-alanyl-D-alanine + UDP-N-acetyl-alpha-D-muramoyl-L-alanyl-gamma-D-glutamyl-meso-2,6-diaminopimelate + ATP = UDP-N-acetyl-alpha-D-muramoyl-L-alanyl-gamma-D-glutamyl-meso-2,6-diaminopimeloyl-D-alanyl-D-alanine + ADP + phosphate + H(+) [RHEA:28374]
Member: phospho-N-acetylmuramoyl-pentapeptide-transferase (EC 2.7.8.13). Genes: mraY (SAMN05216508_11620, A0A1I7HF06)
  UDP-N-acetyl-alpha-D-muramoyl-L-alanyl-gamma-D-glutamyl-meso-2,6-diaminopimeloyl-D-alanyl-D-alanine + di-trans,octa-cis-undecaprenyl phosphate = di-trans,octa-cis-undecaprenyl diphospho-N-acetyl-alpha-D-muramoyl-L-alanyl-D-glutamyl-meso-2,6-diaminopimeloyl-D-alanyl-D-alanine + UMP [RHEA:28386]
Member: undecaprenyldiphospho-muramoylpentapeptide beta-N-acetylglucosaminyltransferase (EC 2.4.1.227). Genes: murG (SAMN05216508_11623, A0A1I7HF21)
  di-trans,octa-cis-undecaprenyl diphospho-N-acetyl-alpha-D-muramoyl-L-alanyl-D-glutamyl-meso-2,6-diaminopimeloyl-D-alanyl-D-alanine + UDP-N-acetyl-alpha-D-glucosamine = di-trans,octa-cis-undecaprenyl diphospho-[N-acetyl-alpha-D-glucosaminyl-(1->4)]-N-acetyl-alpha-D-muramoyl-L-alanyl-D-glutamyl-meso-2,6-diaminopimeloyl-D-alanyl-D-alanine + UDP + H(+) [RHEA:31227]
Other members. Genes: SAMN05216508_101102 (A0A1I7EYA4), murE (SAMN05216508_1034, A0A1I7FM76), SAMN05216508_11417 (A0A1I7HA63), SAMN05216508_1326 (A0A1I7I5I1)
